Phosphatidylglycerol biosynthesis in Maudiozyma barnettii

Class: Phospholipid metabolism. Proteins placed by automatic annotation (unreviewed entries).

Sub-pathway: phosphatidylglycerol from CDP-diacylglycerol
Step 1 of 2: CDP-diacylglycerol--glycerol-3-phosphate 1-phosphatidyltransferase (EC 2.7.8.5). Genes: KABA2_10S01914 (A0A8H2VJQ9)
  a CDP-1,2-diacyl-sn-glycerol + sn-glycerol 3-phosphate = a 1,2-diacyl-sn-glycero-3-phospho-(1'-sn-glycero-3'-phosphate) + CMP + H(+) [RHEA:12593]
